Wybutosine-tRNA(Phe) biosynthesis in Plasmodium coatneyi

Class: tRNA modification. Proteins placed by automatic annotation (unreviewed entries).

Member: tRNA 4-demethylwyosine synthase (AdoMet-dependent) (EC 4.1.3.44). Genes: PCOAH_00029110 (A0A1B1E1D2)
  N(1)-methylguanosine(37) in tRNA(Phe) + pyruvate + S-adenosyl-L-methionine = 4-demethylwyosine(37) in tRNA(Phe) + 5'-deoxyadenosine + L-methionine + CO2 + H2O [RHEA:36347]
Member: tRNA(Phe) 7-[(3-amino-3-carboxypropyl)-4-demethylwyosine(37)-N(4)]-methyltransferase (EC 2.1.1.282). Genes: PCOAH_00015160 (A0A1B1DWN8)
  4-demethyl-7-[(3S)-3-amino-3-carboxypropyl]wyosine(37) in tRNA(Phe) + S-adenosyl-L-methionine = 7-[(3S)-3-amino-3-carboxypropyl]wyosine(37) in tRNA(Phe) + S-adenosyl-L-homocysteine + H(+) [RHEA:36635]
